# RNA biosynthesis > transcriptional regulation > transcriptional co-activator (BET/GTE)

Organism: Salvia bowleyana
Source: MapMan bin assignment (PLAZA 5.0)

Genes assigned to this bin (8):
SalBow6G4071 SalBow6G0279 SalBow1G2186 SalBow3G1252 SalBow7G0624 SalBow8G5153 SalBow8G0784 SalBow3G0905

Identifier: 15.5.52
Parent bin: RNA biosynthesis > transcriptional regulation
